Lipid metabolism > phytosterol biosynthesis > phytosterol C4-demethylation complex > scaffold protein component ERG28
Cucumis sativus L., MapMan bin assignment (PLAZA 5.0)

Identifier: 5.5.2.5
Parent bin: Lipid metabolism > phytosterol biosynthesis > phytosterol C4-demethylation complex

Genes assigned to this bin (1):
- CsaV3_3G048380
